Riboflavin metabolism - Pseudomonas monteilii SB3078
KEGG pathway pmon00740
Organism: Pseudomonas monteilii SB3078 (Prokaryotes > Bacteria > other Gammaproteobacteria > Pseudomonas)
Derived from the reference map by orthology, which does not show that the pathway is active here.
Class: Metabolism > Metabolism of cofactors and vitamins

## Riboflavin biosynthesis, plants and bacteria, GTP => riboflavin/FMN/FAD (module M00125, complete in this genome)
(1) GTP => 2,5-Diamino-6-(5-phospho-D-ribosylamino)pyrimidin-4(3H)-one. GTP + 4 H2O <=> Formate + 2,5-Diamino-6-(5-phospho-D-ribosylamino)pyrimidin-4(3H)-one + 2 Orthophosphate (R00425, EC 3.5.4.25). Catalysed by GTP cyclohydrolase II: X969_01040; 3,4-dihydroxy 2-butanone 4-phosphate synthase / GTP cyclohydrolase II: X969_15775, X969_01010.
(2) 2,5-Diamino-6-(5-phospho-D-ribosylamino)pyrimidin-4(3H)-one => 5-Amino-6-(5'-phosphoribosylamino)uracil. 2,5-Diamino-6-(5-phospho-D-ribosylamino)pyrimidin-4(3H)-one + H2O <=> 5-Amino-6-(5'-phosphoribosylamino)uracil + Ammonia (R03459, EC 3.5.4.26). Catalysed by diaminohydroxyphosphoribosylaminopyrimidine deaminase / 5-amino-6-(5-phosphoribosylamino)uracil reductase: ribD (X969_01000).
(3) 5-Amino-6-(5'-phosphoribosylamino)uracil => 5-Amino-6-(5'-phospho-D-ribitylamino)uracil. 5-Amino-6-(5'-phospho-D-ribitylamino)uracil + NADP+ <=> 5-Amino-6-(5'-phosphoribosylamino)uracil + NADPH + H+ (R03458, EC 1.1.1.193). Catalysed by diaminohydroxyphosphoribosylaminopyrimidine deaminase / 5-amino-6-(5-phosphoribosylamino)uracil reductase: ribD.
(4) 5-Amino-6-(5'-phospho-D-ribitylamino)uracil => 5-Amino-6-(1-D-ribitylamino)uracil. 5-Amino-6-(5'-phospho-D-ribitylamino)uracil + H2O <=> 5-Amino-6-(1-D-ribitylamino)uracil + Orthophosphate (R07280, EC 3.1.3.104). Catalysed by FMN hydrolase / 5-amino-6-(5-phospho-D-ribitylamino)uracil phosphatase: X969_25125.
(5) New starting compound: D-Ribulose 5-phosphate => L-3,4-Dihydroxybutan-2-one 4-phosphate. D-Ribulose 5-phosphate <=> L-3,4-Dihydroxybutan-2-one 4-phosphate + Formate (R07281, EC 4.1.99.12). Catalysed by 3,4-dihydroxy 2-butanone 4-phosphate synthase: X969_01070; 3,4-dihydroxy 2-butanone 4-phosphate synthase / GTP cyclohydrolase II: X969_15775, X969_01010.
(6) 5-Amino-6-(1-D-ribitylamino)uracil + L-3,4-Dihydroxybutan-2-one 4-phosphate => 6,7-Dimethyl-8-(D-ribityl)lumazine. 5-Amino-6-(1-D-ribitylamino)uracil + L-3,4-Dihydroxybutan-2-one 4-phosphate <=> 6,7-Dimethyl-8-(D-ribityl)lumazine + 2 H2O + Orthophosphate (R04457, EC 2.5.1.78). Catalysed by 6,7-dimethyl-8-ribityllumazine synthase: ribH (X969_01015).
(7) 6,7-Dimethyl-8-(D-ribityl)lumazine => Riboflavin. 2 6,7-Dimethyl-8-(D-ribityl)lumazine <=> Riboflavin + 5-Amino-6-(1-D-ribitylamino)uracil (R00066, EC 2.5.1.9). Catalysed by riboflavin synthase: X969_01005, X969_14350.
(8) Riboflavin => FMN. ATP + Riboflavin <=> ADP + FMN (R00549, EC 2.7.1.26). Catalysed by riboflavin kinase / FMN adenylyltransferase: X969_01460.
(9) FMN => FAD. ATP + FMN <=> Diphosphate + FAD (R00161, EC 2.7.7.2). Catalysed by riboflavin kinase / FMN adenylyltransferase: X969_01460.

## Further reactions
  FMN => Riboflavin. FMN + H2O <=> Riboflavin + Orthophosphate (R00548, EC 3.1.3.102). Catalysed by FMN hydrolase / 5-amino-6-(5-phospho-D-ribitylamino)uracil phosphatase: X969_25125.
  Reduced FMN => Dimethylbenzimidazole. Reduced FMN + Oxygen <=> Dimethylbenzimidazole + D-Erythrose 4-phosphate + H2O (R09083, EC 1.13.11.79). Catalysed by 5,6-dimethylbenzimidazole synthase: X969_04500.
  Dimethylallyl phosphate + Reduced FMN => Prenylated FMNH2. Dimethylallyl phosphate + Reduced FMN <=> Prenylated FMNH2 + Orthophosphate (R11225, EC 2.5.1.129). Catalysed by flavin prenyltransferase: X969_01165.
  FMN => Reduced FMN. Reduced FMN + NADP+ <=> FMN + NADPH + H+ (R05706, EC 1.5.1.38). Catalysed by FMN reductase: X969_27365.
  Dimethylallyl diphosphate => Dimethylallyl phosphate. Dimethylallyl diphosphate + H2O <=> Dimethylallyl phosphate + Orthophosphate (R12896, EC 3.6.1.-). Catalysed by ADP-ribose diphosphatase: X969_23520.

## Modules complete in this genome
  Riboflavin biosynthesis, plants and bacteria, GTP => riboflavin/FMN/FAD (M00125)
